Sulfate assimilation in Piloderma croceum F 1598

Class: Sulfur metabolism. Proteins placed by automatic annotation (unreviewed entries).

Member: adenylyl-sulfate kinase (EC 2.7.1.25); sulfate adenylyltransferase (EC 2.7.7.4). Genes: MET3 (PILCRDRAFT_809872, A0A0C3GJR6)
  adenosine 5'-phosphosulfate + ATP = 3'-phosphoadenylyl sulfate + ADP + H(+) [RHEA:24152]
  sulfate + ATP + H(+) = adenosine 5'-phosphosulfate + diphosphate [RHEA:18133]
